LOC_Os09g39810 targets (part 4 of 9)
Oryza sativa Japonica Group, PlantRegMap

Genes with the motif in their promoter, continued:
LOC_Os04g12530, LOC_Os04g12550, LOC_Os04g12690, LOC_Os04g12744, LOC_Os04g12790, LOC_Os04g12850, LOC_Os04g12890, LOC_Os04g12950, LOC_Os04g13010, LOC_Os04g13110, LOC_Os04g13160, LOC_Os04g13190, LOC_Os04g13210, LOC_Os04g13220, LOC_Os04g13260, LOC_Os04g13280, LOC_Os04g13350, LOC_Os04g13450, LOC_Os04g13460, LOC_Os04g13470, LOC_Os04g13550, LOC_Os04g13610, LOC_Os04g13680, LOC_Os04g13690, LOC_Os04g13710,
LOC_Os04g13860, LOC_Os04g13874, LOC_Os04g13930, LOC_Os04g14210, LOC_Os04g14270, LOC_Os04g14320, LOC_Os04g14370, LOC_Os04g14410, LOC_Os04g14510, LOC_Os04g14530, LOC_Os04g14560, LOC_Os04g14730, LOC_Os04g14740, LOC_Os04g14790, LOC_Os04g14820, LOC_Os04g14840, LOC_Os04g14850, LOC_Os04g14890, LOC_Os04g14970, LOC_Os04g15000, LOC_Os04g15550, LOC_Os04g15570, LOC_Os04g15600, LOC_Os04g15680, LOC_Os04g15780,
LOC_Os04g15890, LOC_Os04g15900, LOC_Os04g15944, LOC_Os04g16020, LOC_Os04g16060, LOC_Os04g16080, LOC_Os04g16130, LOC_Os04g16160, LOC_Os04g16230, LOC_Os04g16468, LOC_Os04g16580, LOC_Os04g16630, LOC_Os04g16670, LOC_Os04g16850, LOC_Os04g16870, LOC_Os04g16900, LOC_Os04g16940, LOC_Os04g16950, LOC_Os04g17064, LOC_Os04g17200, LOC_Os04g17230, LOC_Os04g17280, LOC_Os04g17310, LOC_Os04g17660, LOC_Os04g17700,
LOC_Os04g18130, LOC_Os04g18140, LOC_Os04g18230, LOC_Os04g18244, LOC_Os04g18280, LOC_Os04g18330, LOC_Os04g18400, LOC_Os04g18430, LOC_Os04g18490, LOC_Os04g18510, LOC_Os04g18570, LOC_Os04g18590, LOC_Os04g18730, LOC_Os04g18740, LOC_Os04g18790, LOC_Os04g18800, LOC_Os04g18850, LOC_Os04g18900, LOC_Os04g18920, LOC_Os04g18930, LOC_Os04g18980, LOC_Os04g19310, LOC_Os04g19460, LOC_Os04g19470, LOC_Os04g19550,
LOC_Os04g19590, LOC_Os04g19670, LOC_Os04g19740, LOC_Os04g19790, LOC_Os04g19830, LOC_Os04g19850, LOC_Os04g19920, LOC_Os04g19990, LOC_Os04g20180, LOC_Os04g20210, LOC_Os04g20260, LOC_Os04g20280, LOC_Os04g20290, LOC_Os04g20380, LOC_Os04g20400, LOC_Os04g20450, LOC_Os04g20500, LOC_Os04g20510, LOC_Os04g20590, LOC_Os04g20650, LOC_Os04g20690, LOC_Os04g20860, LOC_Os04g20910, LOC_Os04g20930, LOC_Os04g20990,
LOC_Os04g21020, LOC_Os04g21040, LOC_Os04g21060, LOC_Os04g21120, LOC_Os04g21130, LOC_Os04g21250, LOC_Os04g21360, LOC_Os04g21410, LOC_Os04g21430, LOC_Os04g21460, LOC_Os04g21470, LOC_Os04g21570, LOC_Os04g21590, LOC_Os04g21640, LOC_Os04g21650, LOC_Os04g21700, LOC_Os04g21740, LOC_Os04g21810, LOC_Os04g21840, LOC_Os04g21850, LOC_Os04g21900, LOC_Os04g21980, LOC_Os04g21990, LOC_Os04g22040, LOC_Os04g22060,
LOC_Os04g22140, LOC_Os04g22210, LOC_Os04g22230, LOC_Os04g22300, LOC_Os04g22360, LOC_Os04g22410, LOC_Os04g22420, LOC_Os04g22450, LOC_Os04g22570, LOC_Os04g22680, LOC_Os04g22700, LOC_Os04g22820, LOC_Os04g22870, LOC_Os04g22970, LOC_Os04g23000, LOC_Os04g23210, LOC_Os04g23240, LOC_Os04g23250, LOC_Os04g23340, LOC_Os04g23470, LOC_Os04g23480, LOC_Os04g23500, LOC_Os04g23510, LOC_Os04g23590, LOC_Os04g23689,
LOC_Os04g23830, LOC_Os04g23849, LOC_Os04g23980, LOC_Os04g23990, LOC_Os04g24000, LOC_Os04g24020, LOC_Os04g24070, LOC_Os04g24140, LOC_Os04g24165, LOC_Os04g24170, LOC_Os04g24180, LOC_Os04g24190, LOC_Os04g24200, LOC_Os04g24240, LOC_Os04g24274, LOC_Os04g24290, LOC_Os04g24294, LOC_Os04g24350, LOC_Os04g24360, LOC_Os04g24410, LOC_Os04g24520, LOC_Os04g24600, LOC_Os04g24840, LOC_Os04g24900, LOC_Os04g24930,
LOC_Os04g24950, LOC_Os04g24960, LOC_Os04g25060, LOC_Os04g25080, LOC_Os04g25100, LOC_Os04g25180, LOC_Os04g25290, LOC_Os04g25320, LOC_Os04g25400, LOC_Os04g25470, LOC_Os04g25490, LOC_Os04g25550, LOC_Os04g25650, LOC_Os04g25660, LOC_Os04g25820, LOC_Os04g25840, LOC_Os04g25890, LOC_Os04g25960, LOC_Os04g25990, LOC_Os04g26010, LOC_Os04g26200, LOC_Os04g26360, LOC_Os04g26420, LOC_Os04g26450, LOC_Os04g26520,
LOC_Os04g26620, LOC_Os04g26680, LOC_Os04g26700, LOC_Os04g26841, LOC_Os04g26890, LOC_Os04g26930, LOC_Os04g26994, LOC_Os04g27010, LOC_Os04g27200, LOC_Os04g27330, LOC_Os04g27380, LOC_Os04g27410, LOC_Os04g27460, LOC_Os04g27530, LOC_Os04g27560, LOC_Os04g27600, LOC_Os04g27750, LOC_Os04g27800, LOC_Os04g27820, LOC_Os04g27840, LOC_Os04g27850, LOC_Os04g27860, LOC_Os04g27880, LOC_Os04g27950, LOC_Os04g27960,
LOC_Os04g27990, LOC_Os04g28010, LOC_Os04g28040, LOC_Os04g28060, LOC_Os04g28100, LOC_Os04g28170, LOC_Os04g28180, LOC_Os04g28250, LOC_Os04g28270, LOC_Os04g28280, LOC_Os04g28290, LOC_Os04g28310, LOC_Os04g28320, LOC_Os04g28330, LOC_Os04g28370, LOC_Os04g28440, LOC_Os04g28490, LOC_Os04g28530, LOC_Os04g28590, LOC_Os04g28630, LOC_Os04g28640, LOC_Os04g28840, LOC_Os04g28970, LOC_Os04g28980, LOC_Os04g28990,
LOC_Os04g29010, LOC_Os04g29040, LOC_Os04g29060, LOC_Os04g29080, LOC_Os04g29240, LOC_Os04g29350, LOC_Os04g29380, LOC_Os04g29410, LOC_Os04g29440, LOC_Os04g29610, LOC_Os04g29630, LOC_Os04g29780, LOC_Os04g29790, LOC_Os04g29850, LOC_Os04g29860, LOC_Os04g29930, LOC_Os04g29950, LOC_Os04g30070, LOC_Os04g30080, LOC_Os04g30150, LOC_Os04g30200, LOC_Os04g30230, LOC_Os04g30370, LOC_Os04g30380, LOC_Os04g30410,
LOC_Os04g30430, LOC_Os04g30520, LOC_Os04g30570, LOC_Os04g30600, LOC_Os04g30650, LOC_Os04g30680, LOC_Os04g30740, LOC_Os04g30780, LOC_Os04g30810, LOC_Os04g30820, LOC_Os04g30980, LOC_Os04g31000, LOC_Os04g31010, LOC_Os04g31190, LOC_Os04g31210, LOC_Os04g31230, LOC_Os04g31270, LOC_Os04g31300, LOC_Os04g31310, LOC_Os04g31330, LOC_Os04g31340, LOC_Os04g31484, LOC_Os04g31530, LOC_Os04g31540, LOC_Os04g31570,
LOC_Os04g31580, LOC_Os04g31670, LOC_Os04g31690, LOC_Os04g31720, LOC_Os04g31790, LOC_Os04g31804, LOC_Os04g31840, LOC_Os04g31910, LOC_Os04g31950, LOC_Os04g31960, LOC_Os04g32010, LOC_Os04g32060, LOC_Os04g32080, LOC_Os04g32090, LOC_Os04g32160, LOC_Os04g32180, LOC_Os04g32220, LOC_Os04g32250, LOC_Os04g32260, LOC_Os04g32300, LOC_Os04g32310, LOC_Os04g32320, LOC_Os04g32390, LOC_Os04g32430, LOC_Os04g32460,
LOC_Os04g32490, LOC_Os04g32510, LOC_Os04g32570, LOC_Os04g32580, LOC_Os04g32590, LOC_Os04g32610, LOC_Os04g32650, LOC_Os04g32710, LOC_Os04g32790, LOC_Os04g32890, LOC_Os04g32930, LOC_Os04g33020, LOC_Os04g33040, LOC_Os04g33050, LOC_Os04g33060, LOC_Os04g33080, LOC_Os04g33130, LOC_Os04g33230, LOC_Os04g33280, LOC_Os04g33300, LOC_Os04g33310, LOC_Os04g33470, LOC_Os04g33480, LOC_Os04g33580, LOC_Os04g33620,
LOC_Os04g33650, LOC_Os04g33670, LOC_Os04g33770, LOC_Os04g33800, LOC_Os04g33810, LOC_Os04g33840, LOC_Os04g33870, LOC_Os04g33885, LOC_Os04g33890, LOC_Os04g33900, LOC_Os04g34030, LOC_Os04g34050, LOC_Os04g34160, LOC_Os04g34180, LOC_Os04g34220, LOC_Os04g34230, LOC_Os04g34340, LOC_Os04g34440, LOC_Os04g34500, LOC_Os04g34510, LOC_Os04g34550, LOC_Os04g34580, LOC_Os04g34630, LOC_Os04g34640, LOC_Os04g34670,
LOC_Os04g34690, LOC_Os04g34740, LOC_Os04g34760, LOC_Os04g34850, LOC_Os04g34890, LOC_Os04g34900, LOC_Os04g34910, LOC_Os04g34970, LOC_Os04g34984, LOC_Os04g35020, LOC_Os04g35030, LOC_Os04g35090, LOC_Os04g35160, LOC_Os04g35170, LOC_Os04g35200, LOC_Os04g35220, LOC_Os04g35250, LOC_Os04g35260, LOC_Os04g35270, LOC_Os04g35290, LOC_Os04g35300, LOC_Os04g35305, LOC_Os04g35390, LOC_Os04g35440, LOC_Os04g35480,
LOC_Os04g35490, LOC_Os04g35500, LOC_Os04g35520, LOC_Os04g35530, LOC_Os04g35534, LOC_Os04g35580, LOC_Os04g35650, LOC_Os04g35670, LOC_Os04g35700, LOC_Os04g35720, LOC_Os04g35730, LOC_Os04g35760, LOC_Os04g35770, LOC_Os04g35820, LOC_Os04g35860, LOC_Os04g35864, LOC_Os04g35930, LOC_Os04g35990, LOC_Os04g36000, LOC_Os04g36010, LOC_Os04g36020, LOC_Os04g36050, LOC_Os04g36600, LOC_Os04g36610, LOC_Os04g36630,
LOC_Os04g36640, LOC_Os04g36650, LOC_Os04g36660, LOC_Os04g36680, LOC_Os04g36730, LOC_Os04g36770, LOC_Os04g36840, LOC_Os04g36850, LOC_Os04g36880, LOC_Os04g37440, LOC_Os04g37460, LOC_Os04g37470, LOC_Os04g37510, LOC_Os04g37520, LOC_Os04g37600, LOC_Os04g37630, LOC_Os04g37660, LOC_Os04g37690, LOC_Os04g37720, LOC_Os04g37740, LOC_Os04g37790, LOC_Os04g37830, LOC_Os04g37860, LOC_Os04g37890, LOC_Os04g37930,
LOC_Os04g37940, LOC_Os04g37960, LOC_Os04g38000, LOC_Os04g38230, LOC_Os04g38250, LOC_Os04g38270, LOC_Os04g38274, LOC_Os04g38280, LOC_Os04g38310, LOC_Os04g38330, LOC_Os04g38380, LOC_Os04g38400, LOC_Os04g38480, LOC_Os04g38500, LOC_Os04g38510, LOC_Os04g38540, LOC_Os04g38630, LOC_Os04g38700, LOC_Os04g38730, LOC_Os04g38750, LOC_Os04g38850, LOC_Os04g38885, LOC_Os04g38930, LOC_Os04g38980, LOC_Os04g38990,
LOC_Os04g39000, LOC_Os04g39050, LOC_Os04g39070, LOC_Os04g39100, LOC_Os04g39160, LOC_Os04g39210, LOC_Os04g39220, LOC_Os04g39260, LOC_Os04g39340, LOC_Os04g39360, LOC_Os04g39450, LOC_Os04g39520, LOC_Os04g39570, LOC_Os04g39650, LOC_Os04g39700, LOC_Os04g39770, LOC_Os04g39800, LOC_Os04g39890, LOC_Os04g39950, LOC_Os04g39970, LOC_Os04g40010, LOC_Os04g40080, LOC_Os04g40110, LOC_Os04g40120, LOC_Os04g40130,
LOC_Os04g40250, LOC_Os04g40300, LOC_Os04g40320, LOC_Os04g40330, LOC_Os04g40370, LOC_Os04g40380, LOC_Os04g40390, LOC_Os04g40400, LOC_Os04g40475, LOC_Os04g40490, LOC_Os04g40500, LOC_Os04g40520, LOC_Os04g40620, LOC_Os04g40650, LOC_Os04g40720, LOC_Os04g40730, LOC_Os04g40740, LOC_Os04g40750, LOC_Os04g40790, LOC_Os04g40840, LOC_Os04g40850, LOC_Os04g40880, LOC_Os04g40900, LOC_Os04g41000, LOC_Os04g41010,
LOC_Os04g41020, LOC_Os04g41050, LOC_Os04g41080, LOC_Os04g41100, LOC_Os04g41120, LOC_Os04g41140, LOC_Os04g41150, LOC_Os04g41200, LOC_Os04g41220, LOC_Os04g41238, LOC_Os04g41280, LOC_Os04g41300, LOC_Os04g41450, LOC_Os04g41490, LOC_Os04g41580, LOC_Os04g41630, LOC_Os04g41660, LOC_Os04g41680, LOC_Os04g41710, LOC_Os04g41750, LOC_Os04g41840, LOC_Os04g42010, LOC_Os04g42090, LOC_Os04g42095, LOC_Os04g42200,
LOC_Os04g42220, LOC_Os04g42230, LOC_Os04g42270, LOC_Os04g42280, LOC_Os04g42380, LOC_Os04g42490, LOC_Os04g42530, LOC_Os04g42550, LOC_Os04g42560, LOC_Os04g42580, LOC_Os04g42720, LOC_Os04g42730, LOC_Os04g42760, LOC_Os04g42800, LOC_Os04g42820, LOC_Os04g42870, LOC_Os04g42880, LOC_Os04g42900, LOC_Os04g42910, LOC_Os04g42940, LOC_Os04g42970, LOC_Os04g42990, LOC_Os04g43030, LOC_Os04g43050, LOC_Os04g43090,
LOC_Os04g43120, LOC_Os04g43140, LOC_Os04g43164, LOC_Os04g43180, LOC_Os04g43190, LOC_Os04g43370, LOC_Os04g43380, LOC_Os04g43400, LOC_Os04g43430, LOC_Os04g43450, LOC_Os04g43550, LOC_Os04g43570, LOC_Os04g43590, LOC_Os04g43610, LOC_Os04g43690, LOC_Os04g43700, LOC_Os04g43750, LOC_Os04g43770, LOC_Os04g43800, LOC_Os04g43880, LOC_Os04g43910, LOC_Os04g43922, LOC_Os04g43960, LOC_Os04g44050, LOC_Os04g44060,
LOC_Os04g44070, LOC_Os04g44080, LOC_Os04g44090, LOC_Os04g44100, LOC_Os04g44140, LOC_Os04g44170, LOC_Os04g44180, LOC_Os04g44270, LOC_Os04g44290, LOC_Os04g44380, LOC_Os04g44390, LOC_Os04g44420, LOC_Os04g44540, LOC_Os04g44550, LOC_Os04g44640, LOC_Os04g44660, LOC_Os04g44670, LOC_Os04g44690, LOC_Os04g44710, LOC_Os04g44760, LOC_Os04g44810, LOC_Os04g44880, LOC_Os04g45030, LOC_Os04g45040, LOC_Os04g45280,
LOC_Os04g45300, LOC_Os04g45310, LOC_Os04g45360, LOC_Os04g45410, LOC_Os04g45440, LOC_Os04g45450, LOC_Os04g45480, LOC_Os04g45500, LOC_Os04g45620, LOC_Os04g45650, LOC_Os04g45750, LOC_Os04g45880, LOC_Os04g45940, LOC_Os04g45950, LOC_Os04g46010, LOC_Os04g46030, LOC_Os04g46110, LOC_Os04g46120, LOC_Os04g46170, LOC_Os04g46190, LOC_Os04g46260, LOC_Os04g46310, LOC_Os04g46360, LOC_Os04g46370, LOC_Os04g46380,
LOC_Os04g46384, LOC_Os04g46580, LOC_Os04g46610, LOC_Os04g46620, LOC_Os04g46639, LOC_Os04g46690, LOC_Os04g46800, LOC_Os04g46870, LOC_Os04g46894, LOC_Os04g46920, LOC_Os04g46940, LOC_Os04g47010, LOC_Os04g47090, LOC_Os04g47110, LOC_Os04g47170, LOC_Os04g47190, LOC_Os04g47270, LOC_Os04g47320, LOC_Os04g47370, LOC_Os04g47390, LOC_Os04g47430, LOC_Os04g47530, LOC_Os04g47570, LOC_Os04g47590, LOC_Os04g47640,
LOC_Os04g47650, LOC_Os04g47680, LOC_Os04g47780, LOC_Os04g47830, LOC_Os04g47900, LOC_Os04g47940, LOC_Os04g47960, LOC_Os04g48020, LOC_Os04g48140, LOC_Os04g48230, LOC_Os04g48320, LOC_Os04g48330, LOC_Os04g48440, LOC_Os04g48480, LOC_Os04g48570, LOC_Os04g48580, LOC_Os04g48630, LOC_Os04g48690, LOC_Os04g48700, LOC_Os04g48710, LOC_Os04g48810, LOC_Os04g48820, LOC_Os04g48970, LOC_Os04g49020, LOC_Os04g49050,
LOC_Os04g49060, LOC_Os04g49070, LOC_Os04g49080, LOC_Os04g49180, LOC_Os04g49250, LOC_Os04g49280, LOC_Os04g49500, LOC_Os04g49520, LOC_Os04g49530, LOC_Os04g49610, LOC_Os04g49780, LOC_Os04g49840, LOC_Os04g49860, LOC_Os04g49880, LOC_Os04g49960, LOC_Os04g50010, LOC_Os04g50070, LOC_Os04g50090, LOC_Os04g50110, LOC_Os04g50120, LOC_Os04g50172, LOC_Os04g50180, LOC_Os04g50212, LOC_Os04g50660, LOC_Os04g50720,
LOC_Os04g50730, LOC_Os04g50740, LOC_Os04g50750, LOC_Os04g50770, LOC_Os04g50820, LOC_Os04g50864, LOC_Os04g50910, LOC_Os04g50990, LOC_Os04g51009, LOC_Os04g51020, LOC_Os04g51130, LOC_Os04g51220, LOC_Os04g51320, LOC_Os04g51360, LOC_Os04g51420, LOC_Os04g51454, LOC_Os04g51630, LOC_Os04g51680, LOC_Os04g51700, LOC_Os04g51760, LOC_Os04g51770, LOC_Os04g51800, LOC_Os04g51850, LOC_Os04g51900, LOC_Os04g51960,
LOC_Os04g51990, LOC_Os04g52040, LOC_Os04g52050, LOC_Os04g52074, LOC_Os04g52130, LOC_Os04g52164, LOC_Os04g52180, LOC_Os04g52230, LOC_Os04g52240, LOC_Os04g52250, LOC_Os04g52260, LOC_Os04g52290, LOC_Os04g52300, LOC_Os04g52340, LOC_Os04g52361, LOC_Os04g52400, LOC_Os04g52440, LOC_Os04g52540, LOC_Os04g52560, LOC_Os04g52570, LOC_Os04g52580, LOC_Os04g52650, LOC_Os04g52680, LOC_Os04g52684, LOC_Os04g52700,
LOC_Os04g52725, LOC_Os04g52760, LOC_Os04g52770, LOC_Os04g52800, LOC_Os04g52820, LOC_Os04g52850, LOC_Os04g52960, LOC_Os04g52980, LOC_Os04g53030, LOC_Os04g53060, LOC_Os04g53130, LOC_Os04g53160, LOC_Os04g53214, LOC_Os04g53330, LOC_Os04g53410, LOC_Os04g53430, LOC_Os04g53544, LOC_Os04g53550, LOC_Os04g53600, LOC_Os04g53612, LOC_Os04g53660, LOC_Os04g53670, LOC_Os04g53680, LOC_Os04g53700, LOC_Os04g53790,
LOC_Os04g53930, LOC_Os04g53994, LOC_Os04g53998, LOC_Os04g54090, LOC_Os04g54100, LOC_Os04g54270, LOC_Os04g54330, LOC_Os04g54340, LOC_Os04g54380, LOC_Os04g54390, LOC_Os04g54410, LOC_Os04g54420, LOC_Os04g54440, LOC_Os04g54450, LOC_Os04g54560, LOC_Os04g54590, LOC_Os04g54630, LOC_Os04g54660, LOC_Os04g54680, LOC_Os04g54800, LOC_Os04g54820, LOC_Os04g54840, LOC_Os04g54870, LOC_Os04g54890, LOC_Os04g54910,
LOC_Os04g54960, LOC_Os04g55000, LOC_Os04g55120, LOC_Os04g55170, LOC_Os04g55180, LOC_Os04g55210, LOC_Os04g55220, LOC_Os04g55280, LOC_Os04g55310, LOC_Os04g55330, LOC_Os04g55360, LOC_Os04g55400, LOC_Os04g55450, LOC_Os04g55610, LOC_Os04g55660, LOC_Os04g55680, LOC_Os04g55700, LOC_Os04g55720, LOC_Os04g55770, LOC_Os04g55780, LOC_Os04g55790, LOC_Os04g55860, LOC_Os04g55879, LOC_Os04g55899, LOC_Os04g55980,
LOC_Os04g56000, LOC_Os04g56010, LOC_Os04g56050, LOC_Os04g56100, LOC_Os04g56220, LOC_Os04g56240, LOC_Os04g56280, LOC_Os04g56330, LOC_Os04g56350, LOC_Os04g56405, LOC_Os04g56430, LOC_Os04g56580, LOC_Os04g56640, LOC_Os04g56646, LOC_Os04g56654, LOC_Os04g56710, LOC_Os04g56760, LOC_Os04g56770, LOC_Os04g56810, LOC_Os04g56960, LOC_Os04g56995, LOC_Os04g57020, LOC_Os04g57150, LOC_Os04g57190, LOC_Os04g57270,
LOC_Os04g57320, LOC_Os04g57340, LOC_Os04g57370, LOC_Os04g57410, LOC_Os04g57430, LOC_Os04g57480, LOC_Os04g57490, LOC_Os04g57500, LOC_Os04g57540, LOC_Os04g57560, LOC_Os04g57620, LOC_Os04g57670, LOC_Os04g57710, LOC_Os04g57750, LOC_Os04g57770, LOC_Os04g57780, LOC_Os04g57790, LOC_Os04g57804, LOC_Os04g57810, LOC_Os04g57860, LOC_Os04g57920, LOC_Os04g57930, LOC_Os04g57950, LOC_Os04g58000, LOC_Os04g58010,
LOC_Os04g58030, LOC_Os04g58040, LOC_Os04g58055, LOC_Os04g58180, LOC_Os04g58220, LOC_Os04g58230, LOC_Os04g58330, LOC_Os04g58350, LOC_Os04g58460, LOC_Os04g58480, LOC_Os04g58530, LOC_Os04g58540, LOC_Os04g58550, LOC_Os04g58555, LOC_Os04g58600, LOC_Os04g58770, LOC_Os04g58780, LOC_Os04g58830, LOC_Os04g58870, LOC_Os04g59030, LOC_Os04g59040, LOC_Os04g59060, LOC_Os04g59210, LOC_Os04g59300, LOC_Os04g59400,
LOC_Os04g59460, LOC_Os04g59560, LOC_Os04g59570, LOC_Os04g59600, LOC_Os04g59620, LOC_Os05g00998, LOC_Os05g01010, LOC_Os05g01030, LOC_Os05g01060, LOC_Os05g01190, LOC_Os05g01210, LOC_Os05g01330, LOC_Os05g01430, LOC_Os05g01450, LOC_Os05g01590, LOC_Os05g01680, LOC_Os05g01750, LOC_Os05g01840, LOC_Os05g01860, LOC_Os05g01870, LOC_Os05g01880, LOC_Os05g01890, LOC_Os05g01994, LOC_Os05g02030, LOC_Os05g02040,
LOC_Os05g02050, LOC_Os05g02080, LOC_Os05g02100, LOC_Os05g02110, LOC_Os05g02130, LOC_Os05g02160, LOC_Os05g02180, LOC_Os05g02190, LOC_Os05g02240, LOC_Os05g02370, LOC_Os05g02400, LOC_Os05g02410, LOC_Os05g02460, LOC_Os05g02540, LOC_Os05g02550, LOC_Os05g02560, LOC_Os05g02564, LOC_Os05g02580, LOC_Os05g02590, LOC_Os05g02610, LOC_Os05g02630, LOC_Os05g02680, LOC_Os05g02690, LOC_Os05g02730, LOC_Os05g02750,
LOC_Os05g02760, LOC_Os05g02840, LOC_Os05g02880, LOC_Os05g02890, LOC_Os05g02920, LOC_Os05g03020, LOC_Os05g03030, LOC_Os05g03060, LOC_Os05g03070, LOC_Os05g03110, LOC_Os05g03150, LOC_Os05g03160, LOC_Os05g03200, LOC_Os05g03210, LOC_Os05g03240, LOC_Os05g03280, LOC_Os05g03299, LOC_Os05g03339, LOC_Os05g03400, LOC_Os05g03450, LOC_Os05g03500, LOC_Os05g03510, LOC_Os05g03520, LOC_Os05g03540, LOC_Os05g03550,
LOC_Os05g03560, LOC_Os05g03574, LOC_Os05g03620, LOC_Os05g03680, LOC_Os05g03800, LOC_Os05g03820, LOC_Os05g03830, LOC_Os05g03865, LOC_Os05g03910, LOC_Os05g04020, LOC_Os05g04060, LOC_Os05g04070, LOC_Os05g04110, LOC_Os05g04160, LOC_Os05g04180, LOC_Os05g04210, LOC_Os05g04220, LOC_Os05g04300, LOC_Os05g04330, LOC_Os05g04370, LOC_Os05g04390, LOC_Os05g04400, LOC_Os05g04510, LOC_Os05g04530, LOC_Os05g04570,
LOC_Os05g04650, LOC_Os05g04670, LOC_Os05g04690, LOC_Os05g04740, LOC_Os05g04750, LOC_Os05g04770, LOC_Os05g04810, LOC_Os05g04830, LOC_Os05g04840, LOC_Os05g04850, LOC_Os05g04870, LOC_Os05g04940, LOC_Os05g04960, LOC_Os05g05050, LOC_Os05g05090, LOC_Os05g05130, LOC_Os05g05180, LOC_Os05g05200, LOC_Os05g05210, LOC_Os05g05220, LOC_Os05g05240, LOC_Os05g05260, LOC_Os05g05280, LOC_Os05g05300, LOC_Os05g05310,
LOC_Os05g05370, LOC_Os05g05440, LOC_Os05g05490, LOC_Os05g05500, LOC_Os05g05520, LOC_Os05g05530, LOC_Os05g05560, LOC_Os05g05570, LOC_Os05g05610, LOC_Os05g05660, LOC_Os05g05740, LOC_Os05g05800, LOC_Os05g05810, LOC_Os05g05830, LOC_Os05g05840, LOC_Os05g05860, LOC_Os05g05900, LOC_Os05g05920, LOC_Os05g05960, LOC_Os05g05970, LOC_Os05g06000, LOC_Os05g06014, LOC_Os05g06028, LOC_Os05g06050, LOC_Os05g06070,
LOC_Os05g06080, LOC_Os05g06100, LOC_Os05g06120, LOC_Os05g06140, LOC_Os05g06150, LOC_Os05g06250, LOC_Os05g06280, LOC_Os05g06310, LOC_Os05g06390, LOC_Os05g06440, LOC_Os05g06450, LOC_Os05g06460, LOC_Os05g06470, LOC_Os05g06520, LOC_Os05g06570, LOC_Os05g06600, LOC_Os05g06650, LOC_Os05g06670, LOC_Os05g06770, LOC_Os05g06790, LOC_Os05g06830, LOC_Os05g06840, LOC_Os05g06890, LOC_Os05g06910, LOC_Os05g06970,
LOC_Os05g07000, LOC_Os05g07010, LOC_Os05g07030, LOC_Os05g07050, LOC_Os05g07070, LOC_Os05g07130, LOC_Os05g07270, LOC_Os05g07290, LOC_Os05g07430, LOC_Os05g07440, LOC_Os05g07590, LOC_Os05g07610, LOC_Os05g07620, LOC_Os05g07632, LOC_Os05g07640, LOC_Os05g07700, LOC_Os05g07720, LOC_Os05g07730, LOC_Os05g07780, LOC_Os05g07810, LOC_Os05g07840, LOC_Os05g07850, LOC_Os05g07890, LOC_Os05g07900, LOC_Os05g07950,
LOC_Os05g08010, LOC_Os05g08030, LOC_Os05g08100, LOC_Os05g08120, LOC_Os05g08230, LOC_Os05g08350, LOC_Os05g08360, LOC_Os05g08380, LOC_Os05g08400, LOC_Os05g08410, LOC_Os05g08414, LOC_Os05g08440, LOC_Os05g08450, LOC_Os05g08460, LOC_Os05g08530, LOC_Os05g08570, LOC_Os05g08600, LOC_Os05g08640, LOC_Os05g08710, LOC_Os05g08740, LOC_Os05g08750, LOC_Os05g08760, LOC_Os05g08790, LOC_Os05g08820, LOC_Os05g08830,
LOC_Os05g08840, LOC_Os05g08850, LOC_Os05g08890, LOC_Os05g08920, LOC_Os05g09050, LOC_Os05g09160, LOC_Os05g09290, LOC_Os05g09310, LOC_Os05g09350, LOC_Os05g09360, LOC_Os05g09370, LOC_Os05g09440, LOC_Os05g09480, LOC_Os05g09580, LOC_Os05g09590, LOC_Os05g09650, LOC_Os05g09660, LOC_Os05g09708, LOC_Os05g10210, LOC_Os05g10220, LOC_Os05g10230, LOC_Os05g10290, LOC_Os05g10320, LOC_Os05g10330, LOC_Os05g10350,
LOC_Os05g10360, LOC_Os05g10400, LOC_Os05g10414, LOC_Os05g10450, LOC_Os05g10570, LOC_Os05g10590, LOC_Os05g10625, LOC_Os05g10750, LOC_Os05g10754, LOC_Os05g10820, LOC_Os05g10940, LOC_Os05g11000, LOC_Os05g11010, LOC_Os05g11064, LOC_Os05g11090, LOC_Os05g11130, LOC_Os05g11180, LOC_Os05g11190, LOC_Os05g11210, LOC_Os05g11220, LOC_Os05g11230, LOC_Os05g11240, LOC_Os05g11340, LOC_Os05g11350, LOC_Os05g11360,
LOC_Os05g11380, LOC_Os05g11490, LOC_Os05g11550, LOC_Os05g11700, LOC_Os05g11710, LOC_Os05g11780, LOC_Os05g11810, LOC_Os05g11870, LOC_Os05g11890, LOC_Os05g11910, LOC_Os05g11920, LOC_Os05g11930, LOC_Os05g11960, LOC_Os05g11970, LOC_Os05g11980, LOC_Os05g11990, LOC_Os05g12020, LOC_Os05g12100, LOC_Os05g12120, LOC_Os05g12280, LOC_Os05g12330, LOC_Os05g12440, LOC_Os05g12481, LOC_Os05g12490, LOC_Os05g12550,
LOC_Os05g12580, LOC_Os05g12720, LOC_Os05g12790, LOC_Os05g12808, LOC_Os05g13370, LOC_Os05g13390, LOC_Os05g13480, LOC_Os05g13510, LOC_Os05g13560, LOC_Os05g13570, LOC_Os05g13590, LOC_Os05g13640, LOC_Os05g13650, LOC_Os05g13680, LOC_Os05g13804, LOC_Os05g13830, LOC_Os05g13850, LOC_Os05g13860, LOC_Os05g13870, LOC_Os05g13950, LOC_Os05g13960, LOC_Os05g13980, LOC_Os05g14030, LOC_Os05g14040, LOC_Os05g14070,
LOC_Os05g14150, LOC_Os05g14250, LOC_Os05g14290, LOC_Os05g14300, LOC_Os05g14310, LOC_Os05g14320, LOC_Os05g14360, LOC_Os05g14420, LOC_Os05g14440, LOC_Os05g14510, LOC_Os05g14520, LOC_Os05g14570, LOC_Os05g14720, LOC_Os05g14730, LOC_Os05g14770, LOC_Os05g14820, LOC_Os05g14840, LOC_Os05g14960, LOC_Os05g14990, LOC_Os05g15030, LOC_Os05g15070, LOC_Os05g15100, LOC_Os05g15110, LOC_Os05g15120, LOC_Os05g15130,
LOC_Os05g15180, LOC_Os05g15240, LOC_Os05g15260, LOC_Os05g15360, LOC_Os05g15370, LOC_Os05g15540, LOC_Os05g15600, LOC_Os05g15620, LOC_Os05g15650, LOC_Os05g15670, LOC_Os05g15700, LOC_Os05g15790, LOC_Os05g15810, LOC_Os05g15820, LOC_Os05g16010, LOC_Os05g16100, LOC_Os05g16110, LOC_Os05g16140, LOC_Os05g16160, LOC_Os05g16210, LOC_Os05g16220, LOC_Os05g16230, LOC_Os05g16240, LOC_Os05g16250, LOC_Os05g16315,
LOC_Os05g16320, LOC_Os05g16340, LOC_Os05g16400, LOC_Os05g16590, LOC_Os05g16610, LOC_Os05g16664, LOC_Os05g16740, LOC_Os05g16750, LOC_Os05g16780, LOC_Os05g16810, LOC_Os05g16860, LOC_Os05g16900, LOC_Os05g16960, LOC_Os05g16970, LOC_Os05g16990, LOC_Os05g17050, LOC_Os05g17140, LOC_Os05g17390, LOC_Os05g17440, LOC_Os05g17560, LOC_Os05g17650, LOC_Os05g17680, LOC_Os05g17730, LOC_Os05g17780, LOC_Os05g17790,
LOC_Os05g17849, LOC_Os05g18070, LOC_Os05g18200, LOC_Os05g18280, LOC_Os05g18350, LOC_Os05g18480, LOC_Os05g18524, LOC_Os05g18540, LOC_Os05g18570, LOC_Os05g18650, LOC_Os05g18670, LOC_Os05g18700, LOC_Os05g18740, LOC_Os05g18780, LOC_Os05g18960, LOC_Os05g18970, LOC_Os05g19010, LOC_Os05g19040, LOC_Os05g19120, LOC_Os05g19230, LOC_Os05g19280, LOC_Os05g19290, LOC_Os05g19300, LOC_Os05g19320, LOC_Os05g19370,
LOC_Os05g19390, LOC_Os05g19420, LOC_Os05g19450, LOC_Os05g19520, LOC_Os05g19610, LOC_Os05g19630, LOC_Os05g19650, LOC_Os05g19710, LOC_Os05g19840, LOC_Os05g19900, LOC_Os05g20010, LOC_Os05g20060, LOC_Os05g20090, LOC_Os05g20190, LOC_Os05g20304, LOC_Os05g20810, LOC_Os05g20910, LOC_Os05g21060, LOC_Os05g21080, LOC_Os05g21140, LOC_Os05g21160, LOC_Os05g22260, LOC_Os05g22370, LOC_Os05g22430, LOC_Os05g22460,
LOC_Os05g22470, LOC_Os05g22650, LOC_Os05g22740, LOC_Os05g22770, LOC_Os05g22790, LOC_Os05g22830, LOC_Os05g22880, LOC_Os05g22960, LOC_Os05g22970, LOC_Os05g22980, LOC_Os05g23030, LOC_Os05g23040, LOC_Os05g23180, LOC_Os05g23194, LOC_Os05g23200, LOC_Os05g23220, LOC_Os05g23290, LOC_Os05g23398, LOC_Os05g23410, LOC_Os05g23430, LOC_Os05g23440, LOC_Os05g23450, LOC_Os05g23460, LOC_Os05g23550, LOC_Os05g23670,
LOC_Os05g23700, LOC_Os05g23720, LOC_Os05g23760, LOC_Os05g23830, LOC_Os05g23850, LOC_Os05g23990, LOC_Os05g24030, LOC_Os05g24060, LOC_Os05g24090, LOC_Os05g24150, LOC_Os05g24170, LOC_Os05g24390, LOC_Os05g24530, LOC_Os05g24540, LOC_Os05g24670, LOC_Os05g24680, LOC_Os05g24760, LOC_Os05g24810, LOC_Os05g24880, LOC_Os05g24890, LOC_Os05g24910, LOC_Os05g25030, LOC_Os05g25060, LOC_Os05g25070, LOC_Os05g25100,
LOC_Os05g25194, LOC_Os05g25250, LOC_Os05g25400, LOC_Os05g25440, LOC_Os05g25460, LOC_Os05g25470, LOC_Os05g25480, LOC_Os05g25520, LOC_Os05g25530, LOC_Os05g25560, LOC_Os05g25570, LOC_Os05g25580, LOC_Os05g25640, LOC_Os05g25650, LOC_Os05g25660, LOC_Os05g25670, LOC_Os05g25680, LOC_Os05g25780, LOC_Os05g25800, LOC_Os05g25930, LOC_Os05g25950, LOC_Os05g25960, LOC_Os05g26026, LOC_Os05g26049, LOC_Os05g26120,
LOC_Os05g26140, LOC_Os05g26150, LOC_Os05g26220, LOC_Os05g26260, LOC_Os05g26310, LOC_Os05g26320, LOC_Os05g26580, LOC_Os05g26610, LOC_Os05g26660, LOC_Os05g26780, LOC_Os05g26800, LOC_Os05g26810, LOC_Os05g26850, LOC_Os05g26870, LOC_Os05g26990, LOC_Os05g27140, LOC_Os05g27180, LOC_Os05g27200, LOC_Os05g27250, LOC_Os05g27290, LOC_Os05g27370, LOC_Os05g27440, LOC_Os05g27450, LOC_Os05g27480, LOC_Os05g27490,
LOC_Os05g27550, LOC_Os05g27610, LOC_Os05g27640, LOC_Os05g27660, LOC_Os05g27700, LOC_Os05g27749, LOC_Os05g27760, LOC_Os05g27790, LOC_Os05g27870, LOC_Os05g27880, LOC_Os05g27890, LOC_Os05g27920, LOC_Os05g27960, LOC_Os05g27980, LOC_Os05g28020, LOC_Os05g28060, LOC_Os05g28140, LOC_Os05g28190, LOC_Os05g28220, LOC_Os05g28280, LOC_Os05g28290, LOC_Os05g28320, LOC_Os05g28350, LOC_Os05g28450, LOC_Os05g28460
